TCA cycle in Beijerinckia indica sub indica ATCC 9039

Genome GCF_000019845.1 (Alphaproteobacteria); 14 of 16 orthologous groups present.

- GltA, Citrate synthase (COG0372; EC 2.3.3.16): BIND_RS07155 (WP_012384406.1, 429 aa), BIND_RS13030 (WP_244396027.1, 390 aa)
  oxaloacetate + acetyl-CoA + H2O = citrate + CoA + H(+)
- AcnA, Aconitase A (COG1048; EC 4.2.1.3): BIND_RS04615 (WP_012383914.1, 668 aa), BIND_RS05995 (WP_012384180.1, 909 aa)
  citrate = D-threo-isocitrate
- Icd, Isocitrate dehydrogenase (COG0538; EC 1.1.1.42): BIND_RS05750 (WP_012384132.1, 405 aa), BIND_RS12855 (WP_012385500.1, 405 aa)
  D-threo-isocitrate + NADP(+) = 2-oxoglutarate + CO2 + NADPH
- LeuB, Isocitrate dehydrogenase (COG0473; EC 1.1.1.42): BIND_RS06000 (WP_012384181.1, 369 aa)
  D-threo-isocitrate + NADP(+) = 2-oxoglutarate + CO2 + NADPH
- SucA, 2-oxoglutarate dehydrogenase complex, dehydrogenase (E1) component (COG0567; EC 1.2.4.2): BIND_RS18345 (WP_012386510.1, 1006 aa)
  N(6)-[(R)-lipoyl]-L-lysyl-[protein] + 2-oxoglutarate + H(+) = N(6)-[(R)-S(8)-succinyldihydrolipoyl]-L-lysyl-[protein] + CO2
- SucD, Succinyl-CoA synthetase, alpha subunit (COG0074; EC 6.2.1.5): BIND_RS18340 (WP_012386509.1, 294 aa)
  succinate + ATP + CoA = succinyl-CoA + ADP + phosphate
- SucC, Succinyl-CoA synthetase, beta subunit (COG0045; EC 6.2.1.5): BIND_RS18335 (WP_041779040.1, 400 aa)
  succinate + ATP + CoA = succinyl-CoA + ADP + phosphate
- SdhA, Succinate dehydrogenase, flavoprotein subunit (COG1053; EC 1.3.5.1): BIND_RS02790 (WP_012383558.1, 536 aa), BIND_RS13870 (WP_012385672.1, 612 aa), BIND_RS15625 (WP_012385994.1, 526 aa)
  a quinone + succinate = fumarate + a quinol
- SdhB/FrdB, Succinate dehydrogenase, Fe-S protein subunit (COG0479; EC 1.3.5.1): BIND_RS13860 (WP_012385670.1, 259 aa)
  a quinone + succinate = fumarate + a quinol
- TtdA, Fumarate hydratase class I, N-terminal domain (COG1951; EC 4.2.1.2): BIND_RS14710 (WP_012385835.1, 538 aa)
  (S)-malate = fumarate + H2O
- FumA, Fumarate hydratase class I, C-terminal domain (COG1838; EC 4.2.1.2): BIND_RS14710 (WP_012385835.1, 538 aa)
  (S)-malate = fumarate + H2O
- FumC, Fumarase hydratase, class II (COG0114; EC 4.2.1.2): BIND_RS16445 (WP_012386150.1, 465 aa)
  (S)-malate = fumarate + H2O
- Mdh, Malate dehydrogenase (COG0039; EC 1.1.1.37): BIND_RS18330 (WP_012386507.1, 320 aa)
  (S)-malate + NAD(+) = oxaloacetate + NADH + H(+)
- AllD, Malate dehydrogenase (COG2055; EC 1.1.1.37): BIND_RS12835 (WP_012385496.1, 349 aa)
  (S)-malate + NAD(+) = oxaloacetate + NADH + H(+)
Not found in this genome: AcnB (COG1049), IcdM (COG2838)
